Organism: Apis mellifera. Proteins placed by automatic annotation (unreviewed entries).

Other members. Genes: B3GalTcore1 (A0A0H5ASN0)

Pathway: protein glycosylation (protein modification) in Apis mellifera.
